Methionine biosynthesis in Pulveribacter suum SC2-7

Genome GCF_003013695.1 (Betaproteobacteria); 8 of 10 orthologous groups present.

- ThrA, Homoserine dehydrogenase (COG0460; EC 1.1.1.3): C7H73_RS01715 (WP_106845078.1, 476 aa), C7H73_RS06210 (WP_106845860.1, 444 aa)
- MetC, Cystathionine gamma-synthase (COG0626; EC 2.5.1.48): C7H73_RS07495 (WP_106846074.1, 404 aa), C7H73_RS10405 (WP_106846583.1, 415 aa)
- MET2, Homoserine O-acetyltransferase (COG2021; EC 2.3.1.31): C7H73_RS00710 (WP_106844892.1, 401 aa)
- MET17, O-acetylhomoserine sulfhydrylase (COG2873; EC 2.5.1.49): C7H73_RS10470 (WP_106846595.1, 428 aa), C7H73_RS11725 (WP_106846807.1, 440 aa)
- MetE, Methionine synthase II (cobalamin-independent) (COG0620; EC 2.1.1.14): C7H73_RS11800 (WP_106847654.1, 778 aa)
- MetH1, Methionine synthase I (cobalamin-dependent), methyltransferase domain (COG0646; EC 2.1.1.13): C7H73_RS02135 (WP_106845153.1, 345 aa)
- MetH2, Methionine synthase I, cobalamin-binding domain (COG1410; EC 2.1.1.13): C7H73_RS02255 (WP_106845174.1, 906 aa)
- MetK, S-adenosylmethionine synthetase (COG0192; EC 2.5.1.6): C7H73_RS14340 (WP_106847275.1, 393 aa)
Not found in this genome: MetA (COG1897), MetK2 (COG1812)
